# Protein translocation > mitochondrion > inner mitochondrion membrane TIM translocation system > component Tim21

Organism: Oryza brachyantha
Source: MapMan bin assignment (PLAZA 5.0)

Genes assigned to this bin (1):
- LOC102711868 (probable mitochondrial import inner membrane translocase subunit TIM21)

Identifier: 23.2.3.6
Parent bin: Protein translocation > mitochondrion > inner mitochondrion membrane TIM translocation system
